A KEGG organism pathway
Organism: Proteus appendicitidis (Prokaryotes > Bacteria > Enterobacteria > Proteus)
Genes are placed on KEGG's reference pathway by orthology. The organism may not use every step.
Only part of this genome's gene assignments is listed here.

[Reaction sequence 1]
1. Malonyl-[acyl-carrier protein] => Malonyl-[acp] methyl ester. S-Adenosyl-L-methionine + Malonyl-[acyl-carrier protein] <=> S-Adenosyl-L-homocysteine + Malonyl-[acp] methyl ester (R09543, EC 2.1.1.197). Catalysed by malonyl-CoA O-methyltransferase: bioC (QQS39_05730).
2. Malonyl-[acp] methyl ester => 3-Ketoglutaryl-[acp] methyl ester. Malonyl-[acp] methyl ester + Malonyl-[acyl-carrier protein] <=> 3-Ketoglutaryl-[acp] methyl ester + CO2 + Acyl-carrier protein (R10115, EC 2.3.1.179, 2.3.1.41). Catalysed by 3-oxoacyl-[acyl-carrier-protein] synthase I: fabB (QQS39_12650); 3-oxoacyl-[acyl-carrier-protein] synthase II: fabF (QQS39_06975).
3. 3-Ketoglutaryl-[acp] methyl ester => 3-Hydroxyglutaryl-[acp] methyl ester. 3-Ketoglutaryl-[acp] methyl ester + NADPH + H+ <=> 3-Hydroxyglutaryl-[acp] methyl ester + NADP+ (R10116, EC 1.1.1.100). Catalysed by 3-oxoacyl-[acyl-carrier protein] reductase: fabG (QQS39_06965).
4. 3-Hydroxyglutaryl-[acp] methyl ester => Enoylglutaryl-[acp] methyl ester. 3-Hydroxyglutaryl-[acp] methyl ester <=> Enoylglutaryl-[acp] methyl ester + H2O (R10117, EC 4.2.1.59). Catalysed by 3-hydroxyacyl-[acyl-carrier-protein] dehydratase: fabZ (QQS39_05860), fabZ (QQS39_15055).
5. Enoylglutaryl-[acp] methyl ester => Glutaryl-[acp] methyl ester. Enoylglutaryl-[acp] methyl ester + NADPH + H+ <=> Glutaryl-[acp] methyl ester + NADP+ (R10118, EC 1.3.1.10). Catalysed by enoyl-[acyl-carrier protein] reductase I: fabI (QQS39_08325).
6. Glutaryl-[acp] methyl ester => 3-Ketopimeloyl-[acp] methyl ester. Glutaryl-[acp] methyl ester + Malonyl-[acyl-carrier protein] <=> 3-Ketopimeloyl-[acp] methyl ester + CO2 + Acyl-carrier protein (R10119, EC 2.3.1.179, 2.3.1.41). Catalysed by 3-oxoacyl-[acyl-carrier-protein] synthase I: fabB; 3-oxoacyl-[acyl-carrier-protein] synthase II: fabF.
7. 3-Ketopimeloyl-[acp] methyl ester => 3-Hydroxypimeloyl-[acp] methyl ester. 3-Ketopimeloyl-[acp] methyl ester + NADPH + H+ <=> 3-Hydroxypimeloyl-[acp] methyl ester + NADP+ (R10120, EC 1.1.1.100). Catalysed by 3-oxoacyl-[acyl-carrier protein] reductase: fabG.
8. 3-Hydroxypimeloyl-[acp] methyl ester => Enoylpimeloyl-[acp] methyl ester. 3-Hydroxypimeloyl-[acp] methyl ester <=> Enoylpimeloyl-[acp] methyl ester + H2O (R10121, EC 4.2.1.59). Catalysed by 3-hydroxyacyl-[acyl-carrier-protein] dehydratase: fabZ.
9. Enoylpimeloyl-[acp] methyl ester => Pimeloyl-[acyl-carrier protein] methyl ester. Enoylpimeloyl-[acp] methyl ester + NADPH + H+ <=> Pimeloyl-[acyl-carrier protein] methyl ester + NADP+ (R10122, EC 1.3.1.10). Catalysed by enoyl-[acyl-carrier protein] reductase I: fabI.
10. Pimeloyl-[acyl-carrier protein] methyl ester => Pimeloyl-[acyl-carrier protein]. Pimeloyl-[acyl-carrier protein] methyl ester + H2O <=> Pimeloyl-[acyl-carrier protein] + Methanol (R09725, EC 3.1.1.85). Catalysed by pimeloyl-[acyl-carrier protein] methyl ester esterase: bioH (QQS39_17760).

[Reaction sequence 2]
1. Pimeloyl-[acyl-carrier protein] => 8-Amino-7-oxononanoate. Pimeloyl-[acyl-carrier protein] + L-Alanine <=> 8-Amino-7-oxononanoate + Acyl-carrier protein + CO2 (R10124, EC 2.3.1.47). Catalysed by 8-amino-7-oxononanoate synthase: bioF (QQS39_05725).
2. New starting compound: Pimeloyl-CoA => 8-Amino-7-oxononanoate. Pimeloyl-CoA + L-Alanine <=> 8-Amino-7-oxononanoate + CoA + CO2 (R03210, EC 2.3.1.47). Catalysed by 8-amino-7-oxononanoate synthase: bioF.
3. 8-Amino-7-oxononanoate => 7,8-Diaminononanoate. S-Adenosyl-L-methionine + 8-Amino-7-oxononanoate <=> S-Adenosyl-4-methylthio-2-oxobutanoate + 7,8-Diaminononanoate (R03231, EC 2.6.1.62). Catalysed by adenosylmethionine---8-amino-7-oxononanoate aminotransferase: bioA (QQS39_05715).
4. 7,8-Diaminononanoate => Dethiobiotin. ATP + 7,8-Diaminononanoate + CO2 <=> ADP + Orthophosphate + Dethiobiotin (R03182, EC 6.3.3.3). Catalysed by dethiobiotin synthetase: bioD (QQS39_05735), bioD (QQS39_08770).
5. Dethiobiotin => Biotin. Dethiobiotin + Sulfur donor + 2 S-Adenosyl-L-methionine + 2 e- + 2 H+ <=> Biotin + 2 L-Methionine + 2 5'-Deoxyadenosine (R01078, EC 2.8.1.6). Catalysed by biotin synthase: bioB (QQS39_05720).

[Further reactions]
- 8-Amino-7-(carboxyamino)nonanoate => Dethiobiotin. 8-Amino-7-(carboxyamino)nonanoate + ATP <=> Dethiobiotin + ADP + Orthophosphate (R12934, EC 6.3.3.3). Catalysed by dethiobiotin synthetase: bioD.
- Biotin => Biotinyl-5'-AMP. ATP + Biotin <=> Diphosphate + Biotinyl-5'-AMP (R01074, EC 6.3.4.15). Catalysed by BirA family transcriptional regulator, biotin operon repressor / biotin---[acetyl-CoA-carboxylase] ligase: birA (QQS39_00790).
- Biotinyl-5'-AMP => Holo-[carboxylase]. Biotinyl-5'-AMP + Apo-[carboxylase] <=> AMP + Holo-[carboxylase] (R05145, EC 6.3.4.15). Catalysed by BirA family transcriptional regulator, biotin operon repressor / biotin---[acetyl-CoA-carboxylase] ligase: birA.

This pathway is Biotin metabolism - Proteus appendicitidis.
KEGG pathway papp00780
Class: Metabolism > Metabolism of cofactors and vitamins

[Modules complete in this genome]
- Biotin biosynthesis, pimeloyl-ACP/CoA => biotin (M00123)
- Pimeloyl-ACP biosynthesis, BioC-BioH pathway, malonyl-ACP => pimeloyl-ACP (M00572)
